Tetrahydrofolate biosynthesis in Sphingorhabdus profundilacus

Class: Cofactor biosynthesis. Proteins placed by automatic annotation (unreviewed entries).

Sub-pathway: 7,8-dihydrofolate from 2-amino-4-hydroxy-6-hydroxymethyl-7,8-dihydropteridine diphosphate and 4-aminobenzoate
Step 1 of 2: dihydropteroate synthase (EC 2.5.1.15). Genes: folP (EUU23_04140, A0A6I4M3H7)
  (7,8-dihydropterin-6-yl)methyl diphosphate + 4-aminobenzoate = 7,8-dihydropteroate + diphosphate [RHEA:19949]

Sub-pathway: 5,6,7,8-tetrahydrofolate from 7,8-dihydrofolate
Step 1 of 1: dihydrofolate reductase (EC 1.5.1.3). Genes: EUU23_12650 (A0A6I4M2M2)
  (6S)-5,6,7,8-tetrahydrofolate + NADP(+) = 7,8-dihydrofolate + NADPH + H(+) [RHEA:15009]

Not placed at a step:
Other members. Genes: folK (EUU23_06265, A0A6I4M445)
